Butanoate metabolism in Streptosporangium amethystogenes NRRL B 2639
Subsystem of EMBL GEMs Streptosporangium amethystogenes NRRL B 2639, a genome-scale metabolic model of Streptosporangium amethystogenes NRRL B 2639. It holds 3 reactions and 3 genes.
The model file names no subsystems; reactions are grouped by the subsystem or pathway that their identifiers have in BiGG, VMH, KEGG or MetaCyc, so a group may be only a fragment of its pathway.

1. Acetoin dehydrogenase, EC 1.1.1.303
   NAD+ + R Acetoin => H+ + NADH + Diacetyl  (cytosol)
   Genes: WP_030910474.1

2. Acetoin dehydrogenase
   NADP+ + R Acetoin => H+ + NADPH + Diacetyl  (cytosol)
   Genes: WP_030910474.1

3. HCO3 equilibration reaction, EC 4.2.1.1
   CO2 + H2O <=> H+ + Bicarbonate  (cytosol)
   Genes: WP_030914881.1 or WP_030920238.1 (can also be spontaneous)